A KEGG organism pathway
Organism: Hydrogenimonas sp. MAG (Prokaryotes > Bacteria > Campylobacterota > Hydrogenimonas)
Genes are placed on KEGG's reference pathway by orthology. The organism may not use every step.

Reactions:
- L-Leucine <=> 4-Methyl-2-oxopentanoate. L-Leucine + 2-Oxoglutarate <=> 4-Methyl-2-oxopentanoate + L-Glutamate (R01090, EC 2.6.1.42). Catalysed by branched-chain amino acid aminotransferase: NNO_0244.
- Enzyme N6-(dihydrolipoyl)lysine => Enzyme N6-(lipoyl)lysine. Enzyme N6-(dihydrolipoyl)lysine + NAD+ <=> Enzyme N6-(lipoyl)lysine + NADH + H+ (R07618, EC 1.8.1.4). Catalysed by dihydrolipoyl dehydrogenase: NNO_1179.
- L-Valine <=> 3-Methyl-2-oxobutanoic acid. L-Valine + 2-Oxoglutarate <=> 3-Methyl-2-oxobutanoic acid + L-Glutamate (R01214, EC 2.6.1.42). Catalysed by branched-chain amino acid aminotransferase: NNO_0244.
- L-Isoleucine <=> (S)-3-Methyl-2-oxopentanoic acid. L-Isoleucine + 2-Oxoglutarate <=> (S)-3-Methyl-2-oxopentanoic acid + L-Glutamate (R02199, EC 2.6.1.42). Catalysed by branched-chain amino acid aminotransferase: NNO_0244.

Name of this pathway: Valine, leucine and isoleucine degradation - Hydrogenimonas sp. MAG
KEGG pathway hyo00280
Class: Metabolism > Amino acid metabolism
